A KEGG organism pathway
Organism: Achromobacter aegrifaciens (Prokaryotes > Bacteria > Betaproteobacteria > Achromobacter)
Projected from a reference pathway through KEGG orthologs, so not all of it need apply to this organism.

[Reaction sequence 1 (genes listed for only part of it)]
Step 1: D-Erythrose 4-phosphate <=> 4-Phospho-D-erythronate. Reaction R01825. No gene is listed for this step.
Step 2: 4-Phospho-D-erythronate <=> 2-Oxo-3-hydroxy-4-phosphobutanoate. Reaction R04210. No gene is listed for this step.
Step 3: 2-Oxo-3-hydroxy-4-phosphobutanoate <=> O-Phospho-4-hydroxy-L-threonine. O-Phospho-4-hydroxy-L-threonine + 2-Oxoglutarate <=> 2-Oxo-3-hydroxy-4-phosphobutanoate + L-Glutamate (R05085, EC 2.6.1.52). Catalysed by phosphoserine aminotransferase: serC (RA224_03820), serC (RA224_24250).
Step 4: O-Phospho-4-hydroxy-L-threonine => 2-Amino-3-oxo-4-phosphonooxybutyrate. O-Phospho-4-hydroxy-L-threonine + NAD+ <=> 2-Amino-3-oxo-4-phosphonooxybutyrate + NADH + H+ (R05681, EC 1.1.1.262). Catalysed by 4-hydroxythreonine-4-phosphate dehydrogenase: RA224_11335, pdxA (RA224_23625).
Step 5: 2-Amino-3-oxo-4-phosphonooxybutyrate => 3-Amino-2-oxopropyl phosphate. 2-Amino-3-oxo-4-phosphonooxybutyrate <=> 3-Amino-2-oxopropyl phosphate + CO2 (R07406, EC 1.1.1.262). Catalysed by 4-hydroxythreonine-4-phosphate dehydrogenase: RA224_11335, pdxA.
Step 6: 3-Amino-2-oxopropyl phosphate => Pyridoxine phosphate. 3-Amino-2-oxopropyl phosphate + 1-Deoxy-D-xylulose 5-phosphate <=> Pyridoxine phosphate + Orthophosphate + 2 H2O (R05838, EC 2.6.99.2). Catalysed by pyridoxine 5-phosphate synthase: pdxJ (RA224_11180).
Step 7: Pyridoxine phosphate => Pyridoxal phosphate. Pyridoxine phosphate + Oxygen <=> Hydrogen peroxide + Pyridoxal phosphate (R00278, EC 1.4.3.5). Catalysed by pyridoxamine 5'-phosphate oxidase: pdxH (RA224_27710).

[Further reactions]
- O-Phospho-4-hydroxy-L-threonine => 4-Hydroxy-L-threonine. O-Phospho-4-hydroxy-L-threonine + H2O <=> 4-Hydroxy-L-threonine + Orthophosphate (R05086, EC 4.2.3.1). Catalysed by threonine synthase: thrC (RA224_23325), RA224_25020.
- Pyridoxal => Pyridoxal phosphate. ATP + Pyridoxal <=> ADP + Pyridoxal phosphate (R00174, EC 2.7.1.35). Catalysed by pyridoxine kinase: pdxK (RA224_08830).
- 4-Pyridoxate => 2-Methyl-3-hydroxy-5-formylpyridine-4-carboxylate. 4-Pyridoxate + Acceptor <=> 2-Methyl-3-hydroxy-5-formylpyridine-4-carboxylate + Reduced acceptor (R02993, EC 1.1.99.42). Catalysed by 4-pyridoxate dehydrogenase: RA224_08445.
- Pyridoxine <=> Pyridoxal. Pyridoxine + Oxygen <=> Pyridoxal + Hydrogen peroxide (R01711, EC 1.4.3.5). Catalysed by pyridoxamine 5'-phosphate oxidase: pdxH.
- Pyridoxine => Pyridoxine phosphate. ATP + Pyridoxine <=> ADP + Pyridoxine phosphate (R01909, EC 2.7.1.35). Catalysed by pyridoxine kinase: pdxK.
- Pyridoxamine phosphate => Pyridoxal phosphate. Pyridoxamine phosphate + H2O + Oxygen <=> Pyridoxal phosphate + Ammonia + Hydrogen peroxide (R00277, EC 1.4.3.5). Catalysed by pyridoxamine 5'-phosphate oxidase: pdxH.
- Pyridoxamine <=> Pyridoxal. Pyridoxamine + H2O + Oxygen <=> Pyridoxal + Ammonia + Hydrogen peroxide (R01710, EC 1.4.3.5). Catalysed by pyridoxamine 5'-phosphate oxidase: pdxH.
- Pyridoxamine => Pyridoxamine phosphate. ATP + Pyridoxamine <=> ADP + Pyridoxamine phosphate (R02493, EC 2.7.1.35). Catalysed by pyridoxine kinase: pdxK.

[Compounds on the reference map, across all species]
Pyridoxal phosphate; L-Glutamine; D-Ribose 5-phosphate; D-Glyceraldehyde 3-phosphate; Succinate semialdehyde; Pyridoxal; Glycolaldehyde; D-Erythrose 4-phosphate; Pyridoxine; Pyridoxamine; Pyridoxine phosphate; Pyridoxamine phosphate; 4-Pyridoxate; 4-Pyridoxolactone; 2-(Acetamidomethylene)succinate; 3-Hydroxy-2-methylpyridine-5-carboxylate; 4-Phospho-D-erythronate; 2-(Hydroxymethyl)-4-oxobutanoate; 3-Hydroxy-2-methylpyridine-4,5-dicarboxylate; 2-(Hydroxymethyl)-3-(acetamidomethylene)succinate; 3-Hydroxy-4-hydroxymethyl-2-methylpyridine-5-carboxylate; 2-Methyl-3-hydroxy-5-formylpyridine-4-carboxylate; Isopyridoxal; 5-Pyridoxolactone; 2-Oxo-3-hydroxy-4-phosphobutanoate; O-Phospho-4-hydroxy-L-threonine; 4-Hydroxy-L-threonine; 2-Amino-3-oxo-4-phosphonooxybutyrate; 3-Amino-2-oxopropyl phosphate

Name of this pathway: Vitamin B6 metabolism - Achromobacter aegrifaciens
KEGG pathway aaeg00750
Class: Metabolism > Metabolism of cofactors and vitamins

[Related pathways]
- Glycolysis / Gluconeogenesis; Pentose phosphate pathway; Glyoxylate and dicarboxylate metabolism; Butanoate metabolism; Thiamine metabolism
